tRNA modification in Lentisphaeria bacterium

Genome GCA_022009855.1 (Other_Bacteria); 31 of 67 orthologous groups present.

- DusA, tRNA-dihydrouridine synthase (COG0042; EC 1.3.1.91): L6W00_11310 (UKI33934.1, 178 aa), L6W00_18440 (UKI29985.1, 342 aa)
  (1) 5,6-dihydrouridine(20) in tRNA + NADP(+) = uridine(20) in tRNA + NADPH + H(+). (2) 5,6-dihydrouridine(20) in tRNA + NAD(+) = uridine(20) in tRNA + NADH + H(+)
- MiaA, tRNA A37 N6-isopentenylltransferase MiaA (COG0324; EC 2.5.1.75): L6W00_01420 (UKI32302.1, 281 aa), L6W00_24100 (UKI30913.1, 181 aa)
  adenosine(37) in tRNA + dimethylallyl diphosphate = N(6)-dimethylallyladenosine(37) in tRNA + diphosphate
- MiaB, tRNA A37 methylthiotransferase MiaB (COG0621; EC 2.8.4.3): L6W00_11385 (UKI34691.1, 117 aa), L6W00_18355 (UKI29970.1, 382 aa), L6W00_18360 (UKI29971.1, 71 aa)
  N(6)-dimethylallyladenosine(37) in tRNA + (sulfur carrier)-SH + AH2 + 2 S-adenosyl-L-methionine = 2-methylsulfanyl-N(6)-dimethylallyladenosine(37) in tRNA + (sulfur carrier)-H + 5'-deoxyadenosine + L-methionine + A + S-adenosyl-L-homocysteine + 2 H(+)
- TsaB, tRNA A37 threonylcarbamoyladenosine modification protein TsaB (COG1214): L6W00_21110 (UKI30434.1, 179 aa)
- TsaC, tRNA A37 threonylcarbamoyladenosine synthetase subunit TsaC/SUA5/YrdC (COG0009; EC 2.7.7.87): L6W00_24405 (UKI30966.1, 200 aa)
  L-threonine + hydrogencarbonate + ATP = L-threonylcarbamoyladenylate + diphosphate + H2O
- TsaD, tRNA A37 threonylcarbamoyltransferase TsaD (COG0533; EC 2.3.1.234): L6W00_01715 (UKI32346.1, 359 aa)
  L-threonylcarbamoyladenylate + adenosine(37) in tRNA = N(6)-L-threonylcarbamoyladenosine(37) in tRNA + AMP + H(+)
- TsaE, tRNA A37 threonylcarbamoyladenosine biosynthesis protein TsaE (COG0802): L6W00_28545 (UKI31641.1, 47 aa), L6W00_28550 (UKI31642.1, 98 aa)
- TcdA, tRNA A37 threonylcarbamoyladenosine dehydratase (COG1179): L6W00_08030 (UKI33388.1, 241 aa)
- TrmB, tRNA G46 N7-methylase TrmB (COG0220; EC 2.1.1.33): L6W00_06025 (UKI33055.1, 220 aa)
  guanosine(46) in tRNA + S-adenosyl-L-methionine = N(7)-methylguanosine(46) in tRNA + S-adenosyl-L-homocysteine
- TrmD, tRNA G37 N-methylase TrmD (COG0336; EC 2.1.1.228): L6W00_12500 (UKI34137.1, 233 aa)
  guanosine(37) in tRNA + S-adenosyl-L-methionine = N(1)-methylguanosine(37) in tRNA + S-adenosyl-L-homocysteine + H(+)
- MnmA, tRNA U34 2-thiouridine synthase MnmA/TrmU, contains the PP-loop ATPase domain (COG0482; EC 2.8.1.13): L6W00_25975 (UKI31226.1, 250 aa), L6W00_25980 (UKI31227.1, 61 aa)
  S-sulfanyl-L-cysteinyl-[protein] + uridine(34) in tRNA + AH2 + ATP = 2-thiouridine(34) in tRNA + L-cysteinyl-[protein] + A + AMP + diphosphate + H(+)
- MnmC, tRNA U34 5-methylaminomethyl-2-thiouridine-forming methyltransferase MnmC (COG4121; EC 2.1.1.61): L6W00_08265 (UKI33427.1, 546 aa)
  5-aminomethyl-2-thiouridine(34) in tRNA + S-adenosyl-L-methionine = 5-methylaminomethyl-2-thiouridine(34) in tRNA + S-adenosyl-L-homocysteine + H(+)
- MnmE, tRNA U34 5-carboxymethylaminomethyl modifying GTPase MnmE/TrmE (COG0486): L6W00_22985 (UKI34796.1, 442 aa)
- PcnB, tRNA nucleotidyltransferase/poly(A) polymerase (COG0617; EC 2.7.7.72): L6W00_01695 (UKI32343.1, 213 aa), L6W00_07480 (UKI34658.1, 427 aa)
  a tRNA precursor + 2 CTP + ATP = a tRNA with a 3' CCA end + 3 diphosphate
- QueA, S-adenosylmethionine:tRNA-ribosyltransferase-isomerase (queuine synthetase) (COG0809; EC 2.4.99.17): L6W00_07420 (UKI34657.1, 340 aa)
  7-aminomethyl-7-carbaguanosine(34) in tRNA + S-adenosyl-L-methionine = epoxyqueuosine(34) in tRNA + adenine + L-methionine + 2 H(+)
- QueD, 6-pyruvoyl-tetrahydropterin synthase (COG0720; EC 4.1.2.50): L6W00_05485 (UKI32970.1, 123 aa)
  7,8-dihydroneopterin 3'-triphosphate + H2O = 6-carboxy-5,6,7,8-tetrahydropterin + triphosphate + acetaldehyde + 2 H(+)
- QueE, 7-carboxy-7-deazaguanine synthase NrdG/QueE (COG0602; EC:4.3.99.3): L6W00_05480 (UKI34922.1, 183 aa)
  6-carboxy-5,6,7,8-tetrahydropterin + H(+) = 7-carboxy-7-carbaguanine + NH4(+)
- QueFC, NADPH-dependent 7-cyano-7-deazaguanine reductase QueF, C-terminal domain (COG0780; EC 1.7.1.13): L6W00_21750 (UKI30540.1, 143 aa)
  7-aminomethyl-7-carbaguanine + 2 NADP(+) = 7-cyano-7-carbaguanine + 2 NADPH + 3 H(+)
- QueG, Epoxyqueuosine reductase QueG (queuosine biosynthesis) (COG1600; EC 1.17.99.6): L6W00_03150 (UKI32585.1, 268 aa), L6W00_29550 (UKI31811.1, 174 aa), L6W00_29560 (UKI31813.1, 135 aa), L6W00_29565 (UKI31814.1, 254 aa)
  epoxyqueuosine(34) in tRNA + AH2 = queuosine(34) in tRNA + A + H2O
- SpoU, tRNA G18 (ribose-2'-O)-methylase SpoU (COG0566; EC 2.1.1.34): L6W00_11715 (UKI33997.1, 274 aa)
  guanosine(18) in tRNA + S-adenosyl-L-methionine = 2'-O-methylguanosine(18) in tRNA + S-adenosyl-L-homocysteine + H(+)
- TadA, tRNA(Arg) A34 adenosine deaminase TadA (COG0590; EC 3.5.4.33): L6W00_18680 (UKI30021.1, 206 aa), L6W00_26035 (UKI31236.1, 534 aa)
  adenosine(34) in tRNA + H2O + H(+) = inosine(34) in tRNA + NH4(+)
- RluF, tRNA(Tyr)-35 pseudouridylate synthase RluF (COG1187): L6W00_29715 (UKI31840.1, 197 aa)
- TilS, tRNA(Ile)-lysidine synthase TilS/MesJ or tRNA-C32 2-thiocytidine synthase TtcA (COG0037; EC 6.3.4.19;EC 2.8.1.-): L6W00_12605 (UKI34149.1, 197 aa), L6W00_25575 (UKI31165.1, 305 aa)
  cytidine(34) in tRNA(Ile2) + L-lysine + ATP = lysidine(34) in tRNA(Ile2) + AMP + diphosphate + H(+)
- Trm4, tRNA-C34 or C48 C5-methylase Trm4/Trm9 (COG0144; EC:2.1.1.229;EC 2.1.1.-): L6W00_15145 (UKI34588.1, 155 aa), L6W00_28450 (UKI31629.1, 368 aa)
  5-(carboxymethyl)uridine(34) in tRNA + S-adenosyl-L-methionine = 5-(2-methoxy-2-oxoethyl)uridine(34) in tRNA + S-adenosyl-L-homocysteine
- TrmA, tRNA/tmRNA/rRNA uracil-C5-methylase, TrmA/RlmC/RlmD family (COG2265; EC 2.1.1.35;EC 2.1.1.189;EC 2.1.1.190): L6W00_07175 (UKI33246.1, 176 aa), L6W00_07180 (UKI33247.1, 181 aa)
  uridine(54) in tRNA + S-adenosyl-L-methionine = 5-methyluridine(54) in tRNA + S-adenosyl-L-homocysteine + H(+); uridine(747) in 23S rRNA + S-adenosyl-L-methionine = 5-methyluridine(747) in 23S rRNA + S-adenosyl-L-homocysteine + H(+); uridine(1939) in 23S rRNA + S-adenosyl-L-methionine = 5-methyluridine(1939) in 23S rRNA + S-adenosyl-L-homocysteine + H(+)
- Dcm, tRNA-C38 C5-methylase DNMT2/TRDMT1 (COG0270; EC 2.1.1.204): L6W00_00575 (UKI32158.1, 518 aa), L6W00_26925 (UKI31376.1, 183 aa)
  cytidine(38) in tRNA + S-adenosyl-L-methionine = 5-methylcytidine(38) in tRNA + S-adenosyl-L-homocysteine + H(+)
- TapT, tRNA-U47 aminocarboxypropyltransferase TapT (COG1187; EC:2.5.1.25): L6W00_29715 (UKI31840.1, 197 aa)
  a uridine in tRNA + S-adenosyl-L-methionine = a 3-[(3S)-3-amino-3-carboxypropyl]uridine in tRNA + S-methyl-5'-thioadenosine + H(+)
- TrmO, tRNA (Thr-GGU) A37 N6-methylase (COG1720; EC 2.1.1.-): L6W00_25295 (UKI31119.1, 236 aa)
- TruA, tRNA-U38,U39,U40 pseudouridine synthase TruA (COG0101; EC 5.4.99.12): L6W00_25170 (UKI31097.1, 272 aa)
  uridine(38/39/40) in tRNA = pseudouridine(38/39/40) in tRNA
- TruB, tRNA-U55 pseudouridine synthase TruB (COG0130; EC 5.4.99.25): L6W00_27450 (UKI34840.1, 70 aa)
  uridine(55) in tRNA = pseudouridine(55) in tRNA
- Tyw1, Wyosine [tRNA(Phe)-imidazoG37] synthetase (COG0731; EC 4.1.3.44): L6W00_08365 (UKI33445.1, 318 aa)
  N(1)-methylguanosine(37) in tRNA(Phe) + pyruvate + S-adenosyl-L-methionine = 4-demethylwyosine(37) in tRNA(Phe) + 5'-deoxyadenosine + L-methionine + CO2 + H2O
Not found in this genome: MiaE (COG4445), Bud32 (COG3642), Pcc1 (COG2892), Trm11 (COG1041), MnmG (COG0445), QueC (COG0603), CCA1 (COG1746), Cgi121 (COG1617), Gcd14 (COG2519), Pus10 (COG1258), SEN2 (COG1676), SelU (COG2603), Tan1 (COG1818), Tgt (COG0343), Thg1 (COG4021), TiaS (COG1571), TmcA (COG1444), TmcAL (COG1323), Trl1 (COG5324), Trm5 (COG2520), Trm7 (COG0293), TrmFO (COG1206), TrmJ (COG0565), CmoB (COG0500), CmoM (COG2227), TrmK (COG2384), TrmL (COG0219), TrmN6 (COG4123), TrmR (COG4122), TrmY (COG1901), Trm1 (COG1867), Trm10 (COG2419), Trm14 (COG0116), TruD (COG0585), Tyw3 (COG1590),  (COG2117)
